Regulon: Spipo1G0106700 targets
Species: Spirodela polyrhiza
Database: PlantRegMap
Method: promoter scan with the factor's binding motif, no further support

Genes with the motif in their promoter (428):
Spipo0G0011500, Spipo0G0015600, Spipo0G0021600, Spipo0G0037300, Spipo0G0037800, Spipo0G0038700, Spipo0G0043100, Spipo0G0049900, Spipo0G0050200, Spipo0G0051500, Spipo0G0054200, Spipo0G0055700, Spipo0G0059100, Spipo0G0073600, Spipo0G0081800, Spipo0G0104800, Spipo0G0109800, Spipo0G0113800, Spipo0G0116000, Spipo0G0127200, Spipo0G0127900, Spipo0G0130800, Spipo0G0159000, Spipo0G0159100, Spipo0G0160100,
Spipo0G0166500, Spipo0G0168900, Spipo0G0173100, Spipo0G0173200, Spipo0G0179700, Spipo0G0180000, Spipo0G0185500, Spipo10G0002000, Spipo10G0002200, Spipo10G0002600, Spipo10G0002700, Spipo10G0002800, Spipo10G0003800, Spipo10G0003900, Spipo10G0007200, Spipo10G0008500, Spipo10G0013500, Spipo10G0014800, Spipo10G0016300, Spipo10G0016600, Spipo10G0027400, Spipo10G0037100, Spipo10G0042600, Spipo10G0043800, Spipo10G0044500,
Spipo10G0047900, Spipo11G0002500, Spipo11G0002600, Spipo11G0007900, Spipo11G0008100, Spipo11G0010900, Spipo11G0019900, Spipo11G0022800, Spipo11G0022900, Spipo11G0026200, Spipo11G0026400, Spipo11G0027200, Spipo11G0033000, Spipo11G0039300, Spipo11G0041400, Spipo11G0065600, Spipo12G0001800, Spipo12G0010200, Spipo12G0011400, Spipo12G0012300, Spipo12G0044900, Spipo12G0049100, Spipo12G0055100, Spipo13G0001700, Spipo13G0002100,
Spipo13G0002600, Spipo13G0005300, Spipo13G0024500, Spipo13G0028100, Spipo13G0031900, Spipo13G0045500, Spipo13G0046100, Spipo13G0047800, Spipo13G0049300, Spipo13G0049600, Spipo13G0049700, Spipo13G0050000, Spipo13G0054900, Spipo14G0022800, Spipo14G0023600, Spipo14G0028200, Spipo14G0028300, Spipo14G0030200, Spipo14G0035600, Spipo14G0042400, Spipo14G0044300, Spipo14G0053400, Spipo14G0054400, Spipo15G0003500, Spipo15G0008900,
Spipo15G0009300, Spipo15G0032400, Spipo15G0042200, Spipo15G0042800, Spipo15G0043600, Spipo15G0047200, Spipo16G0003500, Spipo16G0003600, Spipo16G0005900, Spipo16G0008500, Spipo16G0014700, Spipo16G0017900, Spipo16G0018000, Spipo16G0026400, Spipo16G0032600, Spipo16G0032800, Spipo16G0039700, Spipo16G0046600, Spipo16G0055300, Spipo17G0005600, Spipo17G0006900, Spipo17G0009200, Spipo17G0014700, Spipo17G0015900, Spipo17G0018000,
Spipo17G0020400, Spipo17G0023000, Spipo17G0023900, Spipo17G0027400, Spipo17G0034200, Spipo17G0035100, Spipo17G0043200, Spipo17G0043300, Spipo17G0046900, Spipo18G0000500, Spipo18G0007200, Spipo18G0010200, Spipo18G0013500, Spipo18G0018000, Spipo18G0024100, Spipo18G0026700, Spipo18G0027800, Spipo18G0029000, Spipo18G0031900, Spipo18G0034500, Spipo18G0037300, Spipo18G0037700, Spipo19G0008600, Spipo19G0010400, Spipo19G0015800,
Spipo19G0015900, Spipo19G0019300, Spipo19G0023200, Spipo19G0027900, Spipo19G0029600, Spipo19G0030800, Spipo19G0038300, Spipo1G0004100, Spipo1G0004800, Spipo1G0005300, Spipo1G0007900, Spipo1G0012500, Spipo1G0014100, Spipo1G0024700, Spipo1G0044900, Spipo1G0055500, Spipo1G0055600, Spipo1G0069000, Spipo1G0071400, Spipo1G0071500, Spipo1G0076400, Spipo1G0078600, Spipo1G0079200, Spipo1G0089600, Spipo1G0093900,
Spipo1G0094900, Spipo1G0097300, Spipo1G0097900, Spipo1G0098100, Spipo1G0120000, Spipo1G0122300, Spipo1G0122400, Spipo1G0123600, Spipo20G0005100, Spipo20G0006000, Spipo20G0006100, Spipo20G0007900, Spipo20G0008700, Spipo20G0011500, Spipo20G0017800, Spipo20G0018800, Spipo20G0020000, Spipo20G0036700, Spipo20G0038000, Spipo21G0012400, Spipo21G0014500, Spipo21G0018200, Spipo21G0020600, Spipo21G0021400, Spipo21G0021500,
Spipo21G0022800, Spipo21G0022900, Spipo21G0023000, Spipo21G0033300, Spipo21G0034300, Spipo21G0034800, Spipo21G0042700, Spipo22G0006000, Spipo22G0007700, Spipo22G0014700, Spipo22G0014800, Spipo22G0015400, Spipo22G0018800, Spipo22G0028900, Spipo22G0031800, Spipo22G0036800, Spipo22G0040900, Spipo23G0014100, Spipo23G0015400, Spipo23G0019500, Spipo23G0026500, Spipo23G0034600, Spipo23G0039800, Spipo23G0044400, Spipo24G0005300,
Spipo24G0014400, Spipo24G0016000, Spipo24G0016100, Spipo25G0000500, Spipo25G0008700, Spipo25G0014900, Spipo25G0017900, Spipo26G0004200, Spipo26G0005800, Spipo26G0016600, Spipo26G0019800, Spipo26G0022800, Spipo26G0027300, Spipo27G0002500, Spipo27G0005800, Spipo27G0006000, Spipo27G0013300, Spipo27G0014400, Spipo27G0018300, Spipo27G0019900, Spipo28G0001600, Spipo28G0004000, Spipo28G0005200, Spipo28G0007000, Spipo28G0016000,
Spipo28G0017200, Spipo28G0026300, Spipo29G0002400, Spipo29G0003100, Spipo29G0005900, Spipo29G0006200, Spipo29G0007400, Spipo29G0007500, Spipo29G0008500, Spipo29G0017100, Spipo29G0026200, Spipo2G0000300, Spipo2G0016200, Spipo2G0020800, Spipo2G0021100, Spipo2G0023100, Spipo2G0025200, Spipo2G0026300, Spipo2G0026500, Spipo2G0032800, Spipo2G0034800, Spipo2G0048800, Spipo2G0050600, Spipo2G0054000, Spipo2G0059200,
Spipo2G0060500, Spipo2G0063800, Spipo2G0067200, Spipo2G0069700, Spipo2G0079400, Spipo2G0084500, Spipo2G0087600, Spipo2G0109200, Spipo2G0115100, Spipo2G0121500, Spipo2G0122400, Spipo2G0124300, Spipo2G0124900, Spipo30G0001000, Spipo30G0001300, Spipo30G0004700, Spipo30G0004900, Spipo30G0009300, Spipo31G0003700, Spipo31G0005600, Spipo32G0006500, Spipo32G0009600, Spipo32G0013300, Spipo3G0010200, Spipo3G0013100,
Spipo3G0014200, Spipo3G0016500, Spipo3G0024500, Spipo3G0032100, Spipo3G0040600, Spipo3G0047500, Spipo3G0051300, Spipo3G0052500, Spipo3G0054400, Spipo3G0054600, Spipo3G0058300, Spipo3G0062700, Spipo3G0064500, Spipo3G0067800, Spipo3G0075000, Spipo3G0085900, Spipo3G0088500, Spipo3G0098400, Spipo3G0109500, Spipo3G0112100, Spipo4G0003300, Spipo4G0014100, Spipo4G0015000, Spipo4G0016800, Spipo4G0017400,
Spipo4G0020300, Spipo4G0021200, Spipo4G0026200, Spipo4G0027300, Spipo4G0030500, Spipo4G0036400, Spipo4G0037400, Spipo4G0045500, Spipo4G0064200, Spipo4G0066600, Spipo4G0068400, Spipo4G0069600, Spipo4G0076300, Spipo4G0077300, Spipo4G0078300, Spipo4G0083900, Spipo5G0009000, Spipo5G0018900, Spipo5G0023200, Spipo5G0025100, Spipo5G0026200, Spipo5G0027200, Spipo5G0034400, Spipo5G0035500, Spipo5G0039300,
Spipo5G0047900, Spipo5G0050800, Spipo5G0053600, Spipo5G0067600, Spipo5G0068200, Spipo5G0068700, Spipo5G0073000, Spipo5G0073800, Spipo5G0075000, Spipo6G0014300, Spipo6G0018700, Spipo6G0039500, Spipo6G0048400, Spipo6G0054100, Spipo6G0054300, Spipo6G0057200, Spipo6G0060300, Spipo6G0061300, Spipo6G0065400, Spipo6G0065900, Spipo6G0067400, Spipo6G0073000, Spipo6G0073400, Spipo6G0074700, Spipo7G0002900,
Spipo7G0011000, Spipo7G0012400, Spipo7G0017400, Spipo7G0022800, Spipo7G0025400, Spipo7G0029800, Spipo7G0030100, Spipo7G0032500, Spipo7G0033600, Spipo7G0033700, Spipo7G0039700, Spipo7G0039800, Spipo7G0043400, Spipo7G0050800, Spipo7G0053300, Spipo7G0053900, Spipo7G0057600, Spipo7G0065300, Spipo7G0070200, Spipo8G0002000, Spipo8G0005800, Spipo8G0005900, Spipo8G0006400, Spipo8G0019600, Spipo8G0019700,
Spipo8G0025800, Spipo8G0026000, Spipo8G0033800, Spipo8G0034700, Spipo8G0039200, Spipo8G0040800, Spipo8G0051900, Spipo8G0056500, Spipo9G0004700, Spipo9G0007900, Spipo9G0008500, Spipo9G0009500, Spipo9G0010900, Spipo9G0011900, Spipo9G0017800, Spipo9G0018200, Spipo9G0019800, Spipo9G0020600, Spipo9G0022800, Spipo9G0032300, Spipo9G0039800, Spipo9G0044700, Spipo9G0049700, Spipo9G0055500, Spipo9G0059900,
Spipo9G0062000, Spipo9G0065600, Spipo9G0067000
